A KEGG organism pathway
Organism: Mycolicibacterium phocaicum (Prokaryotes > Bacteria > Actinomycetota > Mycolicibacterium)
Derived from the reference map by orthology, which does not show that the pathway is active here.

Reaction sequence 1:
(1) D-Fructose 6-phosphate <=> D-Mannose 6-phosphate. D-Mannose 6-phosphate <=> D-Fructose 6-phosphate (R00772, EC 5.3.1.8). Catalysed by mannose-6-phosphate isomerase: manA (MPHO_54300).
(2) D-Mannose 6-phosphate <=> D-Mannose 1-phosphate (R01818, EC 5.4.2.8). Catalysed by phosphomannomutase: MPHO_53200, manB (MPHO_54280).
(3) D-Mannose 1-phosphate => GDP-mannose. GTP + D-Mannose 1-phosphate <=> Diphosphate + GDP-mannose (R00885, EC 2.7.7.13). Catalysed by mannose-1-phosphate guanylyltransferase: MPHO_54210.

Reaction sequence 2:
(1) GDP-mannose => GDP-4-dehydro-6-deoxy-D-mannose. GDP-mannose <=> GDP-4-dehydro-6-deoxy-D-mannose + H2O (R00888, EC 4.2.1.47). Catalysed by GDPmannose 4,6-dehydratase: gmdA (MPHO_33840).
(2) GDP-4-dehydro-6-deoxy-D-mannose => GDP-L-fucose. GDP-L-fucose + NADP+ <=> GDP-4-dehydro-6-deoxy-D-mannose + NADPH + H+ (R05692, EC 1.1.1.271). Catalysed by GDP-L-fucose synthase: epiA (MPHO_33830).

Further reactions:
  D-Fructose 6-phosphate => D-Fructose 1,6-bisphosphate. ATP + D-Fructose 6-phosphate <=> ADP + D-Fructose 1,6-bisphosphate (R00756, EC 2.7.1.11). Catalysed by ATP-dependent phosphofructokinase / diphosphate-dependent phosphofructokinase: pfkA (MPHO_15680).
  D-Fructose 1,6-bisphosphate => D-Fructose 6-phosphate. D-Fructose 1,6-bisphosphate + H2O <=> D-Fructose 6-phosphate + Orthophosphate (R00762, EC 3.1.3.11). Catalysed by fructose-1,6-bisphosphatase II: glpX (MPHO_25990).
  D-Fructose 6-phosphate <=> D-Fructose 1,6-bisphosphate. Diphosphate + D-Fructose 6-phosphate <=> Orthophosphate + D-Fructose 1,6-bisphosphate (R00764, EC 2.7.1.90). Catalysed by ATP-dependent phosphofructokinase / diphosphate-dependent phosphofructokinase: pfkA.
  D-Fructose 1,6-bisphosphate <=> D-Glyceraldehyde 3-phosphate. D-Fructose 1,6-bisphosphate <=> Glycerone phosphate + D-Glyceraldehyde 3-phosphate (R01068, EC 4.1.2.13). Catalysed by fructose-bisphosphate aldolase, class II: fbaA (MPHO_44650).
  D-Glyceraldehyde 3-phosphate <=> Glycerone phosphate (R01015, EC 5.3.1.1). Catalysed by triosephosphate isomerase (TIM): tpiA (MPHO_09680).
  D-Fructose 1-phosphate <=> Glycerone phosphate + D-Glyceraldehyde (R02568, EC 4.1.2.13). Catalysed by fructose-bisphosphate aldolase, class II: fbaA.
  D-Fructose 1-phosphate => D-Fructose 1,6-bisphosphate. ATP + D-Fructose 1-phosphate <=> ADP + D-Fructose 1,6-bisphosphate (R13203, EC 2.7.1.56). Catalysed by 1-phosphofructokinase: MPHO_35390.
  D-Fructose => D-Fructose 1-phosphate. Protein N(pi)-phospho-L-histidine + D-Fructose <=> Protein histidine + D-Fructose 1-phosphate (R03232, EC 2.7.1.202). Catalysed by fructose PTS system EIIBC or EIIC component: MPHO_35400.
  D-Sorbitol <=> D-Fructose. D-Sorbitol + NAD+ <=> D-Fructose + NADH + H+ (R00875, EC 1.1.1.14). Catalysed by L-iditol 2-dehydrogenase: MPHO_49920.
  L-Fuculose 1-phosphate => (S)-Lactaldehyde + Glycerone phosphate. L-Fuculose 1-phosphate <=> Glycerone phosphate + (S)-Lactaldehyde (R02262, EC 4.1.2.17). Catalysed by L-fuculose-phosphate aldolase: MPHO_25190.
  D-Allose 6-phosphate <=> D-Allulose 6-phosphate (R09030, EC 5.3.1.6). Catalysed by ribose 5-phosphate isomerase B: MPHO_20860.
  Mannitol => D-Mannitol 1-phosphate. Protein N(pi)-phospho-L-histidine + Mannitol <=> Protein histidine + D-Mannitol 1-phosphate (R02704, EC 2.7.1.197). Catalysed by mannitol PTS system EIICBA or EIICB component: MPHO_49910.

The pathway described above: Fructose and mannose metabolism - Mycolicibacterium phocaicum
KEGG pathway mphu00051
Class: Metabolism > Carbohydrate metabolism

Modules complete in this genome:
  GDP-L-Fuc biosynthesis, GDP-Man => GDP-L-Fuc (M01016)
  GDP-Man biosynthesis, Fru-6P => GDP-Man (M01000)
